MapMan bin: Lipid metabolism > phytosterol metabolism > phytosterol C4-demethylation complex > sterone ketoreductase component SKR
Species: Cucumis sativus
Database: MapMan bin assignment (MapMan store resource 536)
Identifier: 5.5.2.4
Parent bin: Lipid metabolism > phytosterol metabolism > phytosterol C4-demethylation complex

Genes assigned to this bin (3):
- csav3_3g043290
- csav3_3g043300
- csav3_4g013330
